PpGpp biosynthesis in Erwinia typographi

Class: Purine metabolism. Proteins placed by automatic annotation (unreviewed entries).

Sub-pathway: ppGpp from GDP
Step 1 of 1: guanosine-3',5'-bis(diphosphate) 3'-diphosphatase (EC 3.1.7.2). Genes: NG99_03420 (A0A0A3ZCL7)
  guanosine 3',5'-bis(diphosphate) + H2O = GDP + diphosphate + H(+) [RHEA:14253]

Sub-pathway: ppGpp from GTP
Step 2 of 2: guanosine-5'-triphosphate,3'-diphosphate diphosphatase (EC 3.6.1.40). Genes: gppA (NG99_22785, A0A0A3ZQ04)
  guanosine 3'-diphosphate 5'-triphosphate + H2O = guanosine 3',5'-bis(diphosphate) + phosphate + H(+) [RHEA:13073]
